Organism: Desulfofustis limnaeus PPLL, genome GCF_023169885.1 (Thermodesulfobacteriota); 7 of 46 orthologous groups of one pathway present.

- Cas3, CRISPR-Cas type I system-associated endonuclease/helicase Cas3 (COG1203): DPPLL_RS14540 (WP_284151908.1, 738 aa)
- Cas2, CRISPR/Cas system-associated endoribonuclease Cas2 (COG1343): DPPLL_RS14505 (WP_284151901.1, 96 aa)
- Cas4, CRISPR/Cas system-associated exonuclease Cas4, RecB family (COG1468): DPPLL_RS14515 (WP_284151903.1, 236 aa)
- Cas1, CRISPR-Cas system-associated integrase Cas1 (COG1518): DPPLL_RS14510 (WP_284151902.1, 342 aa)
- Csa3, CRISPR-associated protein Csa3, CARF domain (COG3415): DPPLL_RS18045 (WP_284152568.1, 171 aa)
- Cas7, CRISPR-Cas system type I effector complex subunit Cas7,  RAMP superfamily (COG3649): DPPLL_RS14525 (WP_284151905.1, 364 aa)
- Cas8c, CRISPR-Cas system type I-C effector complex large subunit Cas8c (COG5941): DPPLL_RS14530 (WP_284151906.1, 584 aa)
Not found in this genome: Csm5 (COG1332), Cmr4 (COG1336), Csm3 (COG1337), Cas10 (COG1353), Cmr1 (COG1367), Csm2 (COG1421), Csx1 (COG1517), Csm4 (COG1567), Cas6 (COG1583), Cmr6 (COG1604), Cas5 (COG1688), Cmr3 (COG1769), Cas7 (COG1857), Cas3 (COG2254), Cmr5 (COG3337), Cas9 (COG3513), Csm6 (COG4006), Cas4 (COG4343), Cas6a (COG5551), Cas10d (COG5930), Cas12a (COG5931), Cas3f (COG5932), Cas5f (COG5933), Cas6e (COG5934), Cas6f (COG5935), Cas7f (COG5936), Cas8a4 (COG5937), Cas8b1 (COG5938), Cas8b2 (COG5939), Cas8b3 (COG5940), Cas8e (COG5942), Cas8f (COG5943), Cas8g1 (COG5944), Csb1gr7 (COG5945), Csb5gr5 (COG5946), Csc1gr5 (COG5947), Csc2gr7 (COG5948), Cse2gr11 (COG5949), Csx10gr5 (COG5950)

Pathway or system: CRISPR-Cas system.
